# Predicted complex CLNS1A-KCTD10-LSM1-LSM4 and others
Organism: Homo sapiens
Complex Portal accession: CPX-26097

Components:
PRMT5 (Protein arginine N-methyltransferase 5, UniProt O14744)
LSM1 (U6 snRNA-associated Sm-like protein LSm1, UniProt O15116)
CLNS1A (Methylosome subunit pICln, UniProt P54105)
XRN1 (5'-3' exoribonuclease 1, UniProt Q8IZH2)
WDR77 (Methylosome protein WDR77, UniProt Q9BQA1)
KCTD10 (BTB/POZ domain-containing adapter for CUL3-mediated RhoA degradation protein 3, UniProt Q9H3F6)
TUT1 (Speckle targeted PIP5K1A-regulated poly(A) polymerase, UniProt Q9H6E5)
LSM7 (U6 snRNA-associated Sm-like protein LSm7, UniProt Q9UK45)
LSM4 (U6 snRNA-associated Sm-like protein LSm4, UniProt Q9Y4Z0)

Evidence: machine learning method evidence used in automatic assertion (ECO:0008004)